Organism: Pelagimonas phthalicica. Proteins placed by automatic annotation (unreviewed entries).

Sub-pathway: 2-oxobutanoate from L-threonine
Step 1 of 1: threonine ammonia-lyase (EC 4.3.1.19). Genes: ilvA (TRP8649_00258, A0A238J726)
  L-threonine = 2-oxobutanoate + NH4(+) [RHEA:22108]

Sub-pathway: 2-oxobutanoate from pyruvate
Step 1 of 3: (R)-citramalate synthase (EC 2.3.3.21). Genes: leuA_2 (TRP8649_02982, A0A238JEK4)
  pyruvate + acetyl-CoA + H2O = (3R)-citramalate + CoA + H(+) [RHEA:19045]

Sub-pathway: L-isoleucine from 2-oxobutanoate
Step 1 of 4: acetolactate synthase (EC 2.2.1.6). Genes: ilvH (TRP8649_02401, A0A238JCZ5), ilvI (TRP8649_02403, A0A238JDQ8)
  2 pyruvate + H(+) = (2S)-2-acetolactate + CO2 [RHEA:25249]
Step 2 of 4: ketol-acid reductoisomerase (NADP(+)) (EC 1.1.1.86); ketol-acid reductoisomerase [NAD(P)(+)] (EC 1.1.1.383). Genes: ilvC (TRP8649_03077, A0A238JE86)
  (2R)-2,3-dihydroxy-3-methylbutanoate + NADP(+) = (2S)-2-acetolactate + NADPH + H(+) [RHEA:22068]
  (2R,3R)-2,3-dihydroxy-3-methylpentanoate + NADP(+) = (S)-2-ethyl-2-hydroxy-3-oxobutanoate + NADPH + H(+) [RHEA:13493]
Step 3 of 4: dihydroxy-acid dehydratase (EC 4.2.1.9). Genes: ilvD (TRP8649_00151, A0A238J600)
  (2R)-2,3-dihydroxy-3-methylbutanoate = 3-methyl-2-oxobutanoate + H2O [RHEA:24809]
  (2R,3R)-2,3-dihydroxy-3-methylpentanoate = (S)-3-methyl-2-oxopentanoate + H2O [RHEA:27694]
Step 4 of 4: branched-chain-amino-acid transaminase (EC 2.6.1.42). Genes: ilvE_2 (TRP8649_01179, A0A238JA76)
  L-valine + 2-oxoglutarate = 3-methyl-2-oxobutanoate + L-glutamate [RHEA:24813]
  L-leucine + 2-oxoglutarate = 4-methyl-2-oxopentanoate + L-glutamate [RHEA:18321]
  L-isoleucine + 2-oxoglutarate = (S)-3-methyl-2-oxopentanoate + L-glutamate [RHEA:24801]

Pathway: L-isoleucine biosynthesis (amino-acid biosynthesis) in Pelagimonas phthalicica.
